Phospholipid biosynthesis in secondary endosymbiont of Ctenarytaina eucalypti

Genome GCF_000287335.1 (Gammaproteobacteria); 7 of 8 orthologous groups present.

- PlsB, Glycerol-3-phosphate O-acyltransferase (COG2937; EC 2.3.1.15): A359_RS02810 (WP_014888347.1, 817 aa)
- PlsC, 1-acyl-sn-glycerol-3-phosphate acyltransferase (COG0204; EC 2.3.1.51): A359_RS02800 (WP_014888345.1, 244 aa)
- CdsA, CDP-diglyceride synthetase (COG0575; EC 2.7.7.41): A359_RS04015 (WP_044104646.1, 280 aa)
- Cls, Phosphatidylserine/phosphatidylglycerophosphate/cardiolipin synthase (COG1502; EC 2.7.8.8): A359_RS00675 (WP_014887860.1, 486 aa), A359_RS02355 (WP_014888259.1, 179 aa), A359_RS04000 (WP_014888600.1, 452 aa)
- Psd, Phosphatidylserine decarboxylase (COG0688; EC 4.1.1.65): A359_RS01215 (WP_014887993.1, 295 aa)
- PgsA, Phosphatidylglycerophosphate synthase (COG0558; EC 2.7.8.5): A359_RS01515 (WP_014888060.1, 182 aa)
- PgpA, Phosphatidylglycerophosphatase A (COG1267; EC 3.1.3.27): A359_RS00095 (WP_014887730.1, 173 aa)
Not found in this genome: PgpB (COG0671)
